Organism: [Anoxybacillus] calidus. Proteins placed by automatic annotation (unreviewed entries).

Member: purine-nucleoside phosphorylase (EC 2.4.2.1). Genes: HNQ85_000315 (A0A7V9YXI6)
  a purine 2'-deoxy-D-ribonucleoside + phosphate = a purine nucleobase + 2-deoxy-alpha-D-ribose 1-phosphate [RHEA:36431]

Pathway: purine nucleoside salvage (purine metabolism) in [Anoxybacillus] calidus.
